# Carbohydrate metabolism > sucrose metabolism > biosynthesis > cytosolic UDP-glucose pyrophosphorylase

Organism: Lolium perenne
Source: MapMan bin assignment (PLAZA 5.0)

Genes assigned to this bin (2):
- V3.Lp_chr6_0G2238
- V3.Lp_chr5_0G18266

Identifier: 3.1.2.6
Parent bin: Carbohydrate metabolism > sucrose metabolism > biosynthesis
